Organism: Manihot esculenta
Source: MapMan bin assignment (MapMan store resource 540)

Genes assigned to this bin (9):
LOC110614594, LOC110618447, LOC110619199, LOC110619770, LOC110623891, LOC110624123, LOC110624630, LOC110625290, manes.10g077900

MapMan bin: Secondary metabolism > phenolics > flavonoid biosynthesis > flavonol glycosides > flavonol 3-O-glycosyltransferase
Identifier: 9.2.2.7.1
Parent bin: Secondary metabolism > phenolics > flavonoid biosynthesis > flavonol glycosides
